Taurine biosynthesis in Corythaixoides concolor

Class: Organosulfur biosynthesis. Proteins placed by automatic annotation (unreviewed entries).

Sub-pathway: hypotaurine from L-cysteine
Step 1 of 2: cysteine dioxygenase (EC 1.13.11.20). Genes: Cdo1 (CORCON_R02682, A0A7L0FUE2)
  L-cysteine + O2 = 3-sulfino-L-alanine + H(+) [RHEA:20441]
